MapMan bin: RNA biosynthesis > RNA polymerase II-dependent transcription > transcription co-activation > MEDIATOR complex > tail module > component MED16
Species: Coffea canephora
Database: MapMan bin assignment (PLAZA 5.0)
Identifier: 15.3.4.4.3.6
Parent bin: RNA biosynthesis > RNA polymerase II-dependent transcription > transcription co-activation > MEDIATOR complex > tail module

Genes assigned to this bin (1):
- Cc02_g13070
